Organism: Polyporus arcularius HHB13444. Proteins placed by automatic annotation (unreviewed entries).

Sub-pathway: allantoate from (S)-allantoin
Step 1 of 1: allantoinase (EC 3.5.2.5). Genes: K466DRAFT_526623 (A0A5C3PGB7)
  (S)-allantoin + H2O = allantoate + H(+) [RHEA:17029]

Pathway: (S)-allantoin degradation (nitrogen metabolism) in Polyporus arcularius HHB13444.
